Peptidoglycan biosynthesis in Teichococcus aestuarii

Class: Cell wall biogenesis. Proteins placed by automatic annotation (unreviewed entries).

Member: D-alanine--D-alanine ligase (EC 6.3.2.4). Genes: ddl (CR165_06055, A0A2U1V6L0)
  2 D-alanine + ATP = D-alanyl-D-alanine + ADP + phosphate + H(+) [RHEA:11224]
Member: UDP-N-acetylmuramate dehydrogenase (EC 1.3.1.98). Genes: murB (CR165_06050, A0A2U1V6H4)
  UDP-N-acetyl-alpha-D-muramate + NADP(+) = UDP-N-acetyl-3-O-(1-carboxyvinyl)-alpha-D-glucosamine + NADPH + H(+) [RHEA:12248]
Member: UDP-N-acetylmuramoyl-L-alanine--D-glutamate ligase (EC 6.3.2.9). Genes: murD (CR165_06030, A0A2U1V6I7)
  UDP-N-acetyl-alpha-D-muramoyl-L-alanine + D-glutamate + ATP = UDP-N-acetyl-alpha-D-muramoyl-L-alanyl-D-glutamate + ADP + phosphate + H(+) [RHEA:16429]
Member: UDP-N-acetylglucosamine 1-carboxyvinyltransferase (EC 2.5.1.7). Genes: murA (CR165_06415, A0A2U1V6S2)
  phosphoenolpyruvate + UDP-N-acetyl-alpha-D-glucosamine = UDP-N-acetyl-3-O-(1-carboxyvinyl)-alpha-D-glucosamine + phosphate [RHEA:18681]
Member: UDP-N-acetylmuramate--L-alanine ligase (EC 6.3.2.8). Genes: murC (CR165_06045, A0A2U1V6G6)
  UDP-N-acetyl-alpha-D-muramate + L-alanine + ATP = UDP-N-acetyl-alpha-D-muramoyl-L-alanine + ADP + phosphate + H(+) [RHEA:23372]
Member: UDP-N-acetylmuramoyl-L-alanyl-D-glutamate--2,6-diaminopimelate ligase (EC 6.3.2.13). Genes: murE (CR165_06015, A0A2U1V6I9)
  UDP-N-acetyl-alpha-D-muramoyl-L-alanyl-D-glutamate + meso-2,6-diaminopimelate + ATP = UDP-N-acetyl-alpha-D-muramoyl-L-alanyl-gamma-D-glutamyl-meso-2,6-diaminopimelate + ADP + phosphate + H(+) [RHEA:23676]
Member: peptidoglycan glycosyltransferase (EC 2.4.99.28). Genes: mtgA (CR165_18675, A0A2U1V078), CR165_16720 (A0A2U1V1A0), CR165_03770 (A0A2U1V7Y7), CR165_03925 (A0A2U1V805), mrdB (CR165_01235, A0A2U1VAD3)
  [GlcNAc-(1->4)-Mur2Ac(oyl-L-Ala-gamma-D-Glu-L-Lys-D-Ala-D-Ala)](n)-di-trans,octa-cis-undecaprenyl diphosphate + beta-D-GlcNAc-(1->4)-Mur2Ac(oyl-L-Ala-gamma-D-Glu-L-Lys-D-Ala-D-Ala)-di-trans,octa-cis-undecaprenyl diphosphate = [GlcNAc-(1->4)-Mur2Ac(oyl-L-Ala-gamma-D-Glu-L-Lys-D-Ala-D-Ala)](n+1)-di-trans,octa-cis-undecaprenyl diphosphate + di-trans,octa-cis-undecaprenyl diphosphate + H(+) [RHEA:23708]
Member: UDP-N-acetylmuramoyl-tripeptide--D-alanyl-D-alanine ligase (EC 6.3.2.10). Genes: murF (CR165_06020, A0A2U1V6J5)
  D-alanyl-D-alanine + UDP-N-acetyl-alpha-D-muramoyl-L-alanyl-gamma-D-glutamyl-meso-2,6-diaminopimelate + ATP = UDP-N-acetyl-alpha-D-muramoyl-L-alanyl-gamma-D-glutamyl-meso-2,6-diaminopimeloyl-D-alanyl-D-alanine + ADP + phosphate + H(+) [RHEA:28374]
Member: phospho-N-acetylmuramoyl-pentapeptide-transferase (EC 2.7.8.13). Genes: mraY (CR165_06025, A0A2U1V6I5)
  UDP-N-acetyl-alpha-D-muramoyl-L-alanyl-gamma-D-glutamyl-meso-2,6-diaminopimeloyl-D-alanyl-D-alanine + di-trans,octa-cis-undecaprenyl phosphate = di-trans,octa-cis-undecaprenyl diphospho-N-acetyl-alpha-D-muramoyl-L-alanyl-D-glutamyl-meso-2,6-diaminopimeloyl-D-alanyl-D-alanine + UMP [RHEA:28386]
Member: undecaprenyldiphospho-muramoylpentapeptide beta-N-acetylglucosaminyltransferase (EC 2.4.1.227). Genes: murG (CR165_06040, A0A2U1V6G1)
  di-trans,octa-cis-undecaprenyl diphospho-N-acetyl-alpha-D-muramoyl-L-alanyl-D-glutamyl-meso-2,6-diaminopimeloyl-D-alanyl-D-alanine + UDP-N-acetyl-alpha-D-glucosamine = di-trans,octa-cis-undecaprenyl diphospho-[N-acetyl-alpha-D-glucosaminyl-(1->4)]-N-acetyl-alpha-D-muramoyl-L-alanyl-D-glutamyl-meso-2,6-diaminopimeloyl-D-alanyl-D-alanine + UDP + H(+) [RHEA:31227]
Other members. Genes: CR165_18190 (A0A2U1V0F3), CR165_05830 (A0A2U1V6H6), mviN (CR165_05365, A0A2U1V8M2)
